Organism: Scopulibacillus darangshiensis. Proteins placed by automatic annotation (unreviewed entries).

Sub-pathway: UDP from UMP (UMPK route)
Step 1 of 1: UMP kinase (EC 2.7.4.22). Genes: pyrH (EV207_11646, A0A4R2P3W4), pyrH (EV207_106127, A0A4R2P7W0)
  UMP + ATP = UDP + ADP [RHEA:24400]

Sub-pathway: CTP from UDP
Step 2 of 2: CTP synthase (glutamine hydrolyzing) (EC 6.3.4.2). Genes: pyrG (EV207_13312, A0A4V2SLE2)
  UTP + L-glutamine + ATP + H2O = CTP + L-glutamate + ADP + phosphate + 2 H(+) [RHEA:26426]
  L-glutamine + H2O = L-glutamate + NH4(+) [RHEA:15889]
  UTP + NH4(+) + ATP = CTP + ADP + phosphate + 2 H(+) [RHEA:16597]

Pathway: CTP biosynthesis via de novo pathway (pyrimidine metabolism) in Scopulibacillus darangshiensis.
